UMP biosynthesis via de novo pathway in Chania multitudinisentens RB-25

Class: Pyrimidine metabolism. Proteins placed by automatic annotation (unreviewed entries).

Sub-pathway: (S)-dihydroorotate from bicarbonate
Step 1 of 3: carbamoyl-phosphate synthase (glutamine-hydrolyzing) (EC 6.3.5.5); glutaminase (EC 3.5.1.2). Genes: carA (Z042_17145, W0LFG3)
  hydrogencarbonate + L-glutamine + 2 ATP + H2O = carbamoyl phosphate + L-glutamate + 2 ADP + phosphate + 2 H(+) [RHEA:18633]
  L-glutamine + H2O = L-glutamate + NH4(+) [RHEA:15889]
Step 1 of 3: carbamoyl-phosphate synthase (glutamine-hydrolyzing) (EC 6.3.5.5); carbamoyl-phosphate synthase (ammonia) (EC 6.3.4.16). Genes: carB (Z042_17150, W0LGP3)
  hydrogencarbonate + L-glutamine + 2 ATP + H2O = carbamoyl phosphate + L-glutamate + 2 ADP + phosphate + 2 H(+) [RHEA:18633]
  hydrogencarbonate + NH4(+) + 2 ATP = carbamoyl phosphate + 2 ADP + phosphate + 2 H(+) [RHEA:18029]
Step 2 of 3: aspartate carbamoyltransferase (EC 2.1.3.2). Genes: pyrB (Z042_16180, W0LFC0)
  carbamoyl phosphate + L-aspartate = N-carbamoyl-L-aspartate + phosphate + H(+) [RHEA:20013]
Step 3 of 3: dihydroorotase (EC 3.5.2.3). Genes: pyrC (Z042_23410, W0LJP9)
  (S)-dihydroorotate + H2O = N-carbamoyl-L-aspartate + H(+) [RHEA:24296]

Sub-pathway: orotate from (S)-dihydroorotate (quinone route)
Step 1 of 1: dihydroorotate dehydrogenase (quinone) (EC 1.3.5.2). Genes: pyrD (Z042_22020, W0LJ35)
  (S)-dihydroorotate + a quinone = orotate + a quinol [RHEA:30187]

Sub-pathway: UMP from orotate
Step 1 of 2: orotate phosphoribosyltransferase (EC 2.4.2.10). Genes: pyrE (Z042_11545, W0LD34)
  orotidine 5'-phosphate + diphosphate = orotate + 5-phospho-alpha-D-ribose 1-diphosphate [RHEA:10380]
Step 2 of 2: orotidine-5'-phosphate decarboxylase (EC 4.1.1.23). Genes: pyrF (Z042_00185, W0L3F7)
  orotidine 5'-phosphate + H(+) = UMP + CO2 [RHEA:11596]
